# Multi-process regulation > Rop-GTPase regulatory system > ROP GTPase effector activities > GTPase effector (BDR)

Organism: Brassica napus
Source: MapMan bin assignment (PLAZA 5.0)

Genes assigned to this bin (28):
- A01p35180
- A02p19710
- A02p44410
- A03p02780
- A04p04280
- A05p30100
- A07p17210
- A07p22660
- A07p29030
- A07p44490
- A08p03540
- A08p26120
- A09p48710
- A10p30530
- C01p44600
- C02p32330
- C02p64810
- C03p03200
- C03p74490
- C04p36600
- C05p45520
- C06p32800
- C06p53320
- C07p17580
- C07p25070
- C08p03740
- C08p31030
- C09p70990

Identifier: 27.4.5.3
Parent bin: Multi-process regulation > Rop-GTPase regulatory system > ROP GTPase effector activities
